Thiamine metabolism - Ornithorhynchus anatinus (platypus)
KEGG pathway oaa00730
Organism: Ornithorhynchus anatinus (platypus) (Eukaryotes > Animals > Mammals > Monotremata)
Genes are placed on KEGG's reference pathway by orthology. The organism may not use every step.
Class: Metabolism > Metabolism of cofactors and vitamins

## Reactions
* Thiamine => Thiamin diphosphate. ATP + Thiamine <=> AMP + Thiamin diphosphate (R00619, EC 2.7.6.2). Catalysed by thiamine pyrophosphokinase: TPK1 (100075492).
* Thiamin diphosphate => Thiamin monophosphate. Thiamin diphosphate + H2O <=> Thiamin monophosphate + Orthophosphate (R00615, EC 3.6.1.15). Catalysed by nucleoside-triphosphatase: 100091740.
* Thiamin triphosphate => Thiamin diphosphate. Thiamin triphosphate + H2O <=> Thiamin diphosphate + Orthophosphate (R00618, EC 3.6.1.28). Catalysed by thiamine-triphosphatase: THTPA (100090555).
* [Enzyme]-cysteine + L-Cysteine => [Enzyme]-S-sulfanylcysteine. [Enzyme]-cysteine + L-Cysteine <=> [Enzyme]-S-sulfanylcysteine + L-Alanine (R07460, EC 2.8.1.7). Catalysed by cysteine desulfurase: NFS1 (100085088).
